Organism: Nocardiopsis alborubida. Proteins placed by automatic annotation (unreviewed entries).

Sub-pathway: UMP from uracil
Step 1 of 1: uracil phosphoribosyltransferase (EC 2.4.2.9). Genes: upp (HGB44_05545, A0A7X6MA13)
  UMP + diphosphate = 5-phospho-alpha-D-ribose 1-diphosphate + uracil [RHEA:13017]

Pathway: UMP biosynthesis via salvage pathway (pyrimidine metabolism) in Nocardiopsis alborubida.
